Regulon: AA8G00136 targets
Species: Aethionema arabicum
Database: PlantRegMap
Method: promoter scan with the factor's binding motif, no further support

Genes with the motif in their promoter (1354):
AA100G00005, AA1016G00001, AA102G00006, AA102G00016, AA102G00026, AA102G00038, AA102G00039, AA102G00051, AA102G00084, AA102G00090, AA102G00100, AA102G00119, AA102G00120, AA102G00140, AA102G00149, AA102G00152, AA102G00170, AA102G00188, AA102G00191, AA102G00204, AA102G00206, AA102G00218, AA102G00222, AA102G00277, AA102G00291,
AA102G00329, AA102G00332, AA102G00333, AA102G00339, AA105G00001, AA105G00011, AA105G00019, AA105G00027, AA105G00030, AA105G00039, AA1063G00002, AA106G00003, AA106G00005, AA106G00008, AA109G00008, AA109G00024, AA10G00030, AA10G00032, AA10G00033, AA10G00096, AA10G00108, AA10G00134, AA10G00140, AA10G00144, AA10G00150,
AA10G00153, AA10G00159, AA10G00169, AA10G00197, AA10G00207, AA10G00208, AA10G00220, AA10G00252, AA10G00253, AA10G00274, AA10G00282, AA10G00354, AA10G00373, AA10G00392, AA10G00406, AA10G00430, AA10G00436, AA10G00447, AA10G00469, AA10G00483, AA1107G00002, AA110G00013, AA112G00014, AA114G00012, AA114G00014,
AA114G00015, AA114G00026, AA115G00002, AA115G00005, AA115G00011, AA116G00014, AA1172G00001, AA118G00016, AA118G00025, AA118G00041, AA118G00056, AA118G00071, AA118G00072, AA11G00038, AA11G00047, AA11G00061, AA11G00071, AA11G00107, AA11G00140, AA120G00002, AA120G00005, AA121G00007, AA1225G00001, AA122G00005, AA123G00082,
AA123G00089, AA123G00104, AA123G00108, AA123G00118, AA123G00133, AA123G00154, AA123G00159, AA123G00173, AA123G00179, AA124G00014, AA124G00017, AA124G00022, AA1255G00001, AA125G00006, AA128G00005, AA129G00015, AA12G00022, AA12G00047, AA12G00051, AA12G00054, AA12G00058, AA12G00087, AA12G00132, AA12G00133, AA12G00150,
AA1305G00002, AA131G00007, AA131G00027, AA131G00047, AA131G00054, AA131G00060, AA1332G00001, AA133G00005, AA1367G00002, AA138G00002, AA139G00006, AA13G00002, AA13G00008, AA13G00015, AA13G00027, AA13G00040, AA13G00065, AA13G00071, AA13G00072, AA13G00082, AA13G00087, AA13G00090, AA13G00091, AA13G00120, AA13G00127,
AA13G00133, AA140G00006, AA141G00006, AA141G00007, AA144G00004, AA144G00006, AA145G00011, AA148G00004, AA148G00010, AA149G00002, AA14G00050, AA14G00063, AA14G00068, AA14G00069, AA14G00080, AA14G00081, AA14G00090, AA14G00091, AA14G00099, AA154G00007, AA15G00036, AA15G00038, AA15G00059, AA15G00072, AA15G00089,
AA15G00098, AA15G00106, AA15G00134, AA15G00138, AA15G00154, AA15G00236, AA15G00237, AA15G00238, AA15G00315, AA163G00005, AA164G00005, AA164G00006, AA167G00003, AA167G00004, AA168G00024, AA168G00036, AA16G00017, AA16G00025, AA16G00039, AA16G00048, AA16G00077, AA16G00078, AA16G00093, AA16G00117, AA172G00001,
AA172G00003, AA172G00007, AA177G00001, AA179G00004, AA17G00030, AA17G00035, AA17G00069, AA182G00001, AA183G00001, AA183G00009, AA185G00007, AA186G00001, AA188G00005, AA18G00023, AA18G00024, AA18G00048, AA18G00050, AA18G00085, AA18G00104, AA18G00115, AA18G00118, AA18G00120, AA18G00122, AA18G00129, AA18G00153,
AA18G00156, AA18G00163, AA18G00174, AA18G00175, AA18G00217, AA18G00231, AA195G00001, AA198G00012, AA198G00032, AA19G00049, AA19G00069, AA19G00082, AA19G00097, AA19G00105, AA19G00107, AA19G00111, AA19G00137, AA19G00145, AA19G00174, AA19G00180, AA19G00221, AA19G00231, AA19G00233, AA19G00242, AA19G00249,
AA19G00262, AA19G00271, AA19G00294, AA19G00328, AA19G00349, AA19G00352, AA19G00359, AA19G00372, AA19G00402, AA19G00410, AA19G00429, AA19G00455, AA19G00458, AA19G00461, AA19G00476, AA19G00480, AA19G00488, AA1G00008, AA1G00032, AA1G00035, AA1G00107, AA1G00111, AA1G00112, AA1G00115, AA1G00119,
AA1G00128, AA1G00129, AA1G00139, AA200G00002, AA202G00002, AA202G00003, AA204G00001, AA204G00003, AA204G00008, AA206G00001, AA207G00006, AA20G00022, AA20G00027, AA20G00035, AA20G00043, AA20G00052, AA20G00077, AA20G00089, AA20G00092, AA20G00093, AA20G00127, AA20G00130, AA217G00001, AA218G00008, AA218G00009,
AA219G00004, AA21G00003, AA21G00027, AA21G00046, AA21G00057, AA21G00097, AA21G00099, AA21G00127, AA21G00173, AA21G00193, AA21G00212, AA21G00238, AA21G00245, AA21G00265, AA21G00268, AA21G00326, AA21G00361, AA21G00364, AA21G00372, AA21G00394, AA21G00399, AA21G00402, AA21G00424, AA21G00434, AA21G00461,
AA21G00495, AA21G00498, AA21G00499, AA21G00505, AA21G00506, AA21G00507, AA21G00508, AA220G00002, AA2225G00001, AA224G00005, AA224G00010, AA224G00011, AA225G00002, AA226G00007, AA228G00012, AA228G00015, AA228G00016, AA228G00018, AA22G00017, AA22G00019, AA22G00023, AA22G00039, AA22G00053, AA22G00081, AA231G00015,
AA237G00002, AA23G00013, AA23G00018, AA23G00019, AA23G00032, AA23G00073, AA23G00087, AA242G00004, AA244G00004, AA24G00005, AA24G00037, AA24G00072, AA250G00001, AA254G00006, AA254G00007, AA255G00005, AA2572G00001, AA257G00002, AA25G00006, AA25G00009, AA25G00056, AA25G00063, AA25G00066, AA25G00073, AA25G00087,
AA25G00131, AA25G00160, AA25G00161, AA25G00165, AA26G00010, AA26G00038, AA26G00065, AA26G00104, AA26G00132, AA26G00133, AA26G00135, AA26G00138, AA26G00142, AA26G00147, AA26G00148, AA26G00156, AA26G00174, AA26G00186, AA26G00200, AA26G00210, AA26G00211, AA26G00286, AA26G00329, AA26G00342, AA26G00343,
AA26G00366, AA26G00367, AA26G00370, AA26G00375, AA26G00384, AA26G00410, AA26G00422, AA26G00444, AA26G00458, AA26G00465, AA26G00471, AA26G00504, AA26G00538, AA26G00559, AA26G00574, AA26G00577, AA26G00645, AA26G00649, AA26G00658, AA26G00661, AA26G00672, AA26G00737, AA26G00746, AA26G00754, AA26G00762,
AA26G00764, AA26G00767, AA26G00769, AA26G00810, AA26G00829, AA276G00002, AA27G00035, AA27G00185, AA27G00189, AA27G00195, AA27G00199, AA27G00201, AA2863G00003, AA28G00014, AA28G00039, AA290G00006, AA294G00001, AA296G00005, AA296G00007, AA29G00008, AA29G00017, AA29G00027, AA29G00033, AA29G00063, AA29G00081,
AA29G00132, AA29G00194, AA29G00206, AA29G00207, AA29G00219, AA29G00263, AA29G00269, AA29G00275, AA29G00309, AA29G00310, AA29G00326, AA29G00333, AA2G00010, AA2G00036, AA2G00056, AA2G00093, AA2G00098, AA2G00117, AA2G00118, AA2G00152, AA2G00160, AA2G00167, AA2G00168, AA2G00190, AA2G00207,
AA2G00216, AA2G00222, AA2G00224, AA30G00010, AA30G00011, AA30G00058, AA30G00059, AA30G00069, AA30G00081, AA30G00082, AA30G00091, AA30G00140, AA30G00160, AA30G00171, AA30G00199, AA30G00215, AA30G00257, AA30G00267, AA30G00296, AA30G00298, AA312G00002, AA315G00002, AA31G00016, AA31G00054, AA31G00090,
AA31G00094, AA31G00105, AA31G00144, AA31G00194, AA31G00197, AA31G00217, AA31G00232, AA31G00248, AA31G00250, AA31G00273, AA31G00318, AA31G00320, AA31G00324, AA31G00329, AA31G00330, AA31G00337, AA31G00396, AA31G00400, AA31G00401, AA31G00435, AA31G00459, AA31G00481, AA31G00485, AA31G00506, AA31G00537,
AA31G00624, AA31G00625, AA31G00656, AA31G00676, AA31G00677, AA31G00717, AA31G00728, AA31G00737, AA31G00749, AA31G00767, AA31G00785, AA31G00807, AA31G00808, AA31G00841, AA31G00854, AA31G00869, AA31G00873, AA31G00874, AA326G00002, AA326G00007, AA32G00001, AA32G00036, AA32G00076, AA32G00077, AA32G00098,
AA32G00101, AA32G00104, AA32G00105, AA32G00106, AA32G00133, AA32G00135, AA32G00174, AA32G00182, AA32G00228, AA32G00272, AA32G00308, AA32G00326, AA32G00348, AA32G00353, AA32G00367, AA32G00369, AA32G00410, AA32G00413, AA32G00426, AA32G00436, AA32G00455, AA32G00459, AA32G00469, AA32G00470, AA32G00486,
AA32G00506, AA32G00528, AA32G00535, AA32G00561, AA32G00563, AA32G00576, AA32G00626, AA32G00646, AA32G00647, AA32G00649, AA32G00680, AA32G00681, AA32G00764, AA32G00765, AA32G00766, AA32G00767, AA32G00768, AA32G00769, AA32G00770, AA32G00771, AA32G00798, AA32G00802, AA32G00831, AA32G00832, AA32G00838,
AA32G00839, AA32G00890, AA32G00891, AA32G00892, AA32G00901, AA32G00946, AA32G00959, AA32G01012, AA32G01014, AA32G01027, AA32G01052, AA32G01068, AA32G01069, AA32G01079, AA32G01082, AA32G01083, AA32G01094, AA32G01101, AA32G01107, AA32G01112, AA32G01158, AA32G01194, AA32G01195, AA32G01218, AA32G01222,
AA32G01224, AA32G01225, AA332G00001, AA335G00004, AA33G00041, AA33G00047, AA33G00067, AA33G00088, AA33G00106, AA33G00118, AA33G00121, AA33G00123, AA33G00130, AA33G00141, AA33G00146, AA33G00182, AA33G00188, AA33G00203, AA33G00220, AA33G00231, AA33G00232, AA33G00244, AA33G00248, AA33G00282, AA33G00302,
AA33G00335, AA33G00336, AA341G00002, AA341G00006, AA341G00007, AA342G00006, AA345G00004, AA34G00007, AA34G00014, AA34G00024, AA34G00045, AA355G00001, AA35G00007, AA35G00041, AA35G00052, AA362G00001, AA37G00031, AA37G00047, AA37G00048, AA37G00086, AA37G00104, AA37G00120, AA37G00136, AA37G00138, AA37G00142,
AA37G00146, AA37G00166, AA37G00168, AA380G00002, AA386G00001, AA386G00002, AA389G00001, AA38G00027, AA38G00056, AA38G00059, AA38G00072, AA38G00106, AA394G00013, AA39G00006, AA39G00031, AA39G00035, AA39G00052, AA39G00053, AA39G00093, AA39G00139, AA39G00200, AA39G00204, AA39G00206, AA39G00215, AA39G00250,
AA39G00262, AA39G00287, AA39G00312, AA39G00338, AA39G00350, AA39G00363, AA39G00372, AA39G00373, AA39G00389, AA39G00400, AA39G00429, AA39G00453, AA39G00479, AA39G00531, AA39G00560, AA39G00561, AA39G00590, AA39G00620, AA39G00636, AA39G00638, AA39G00659, AA39G00691, AA39G00725, AA39G00728, AA39G00729,
AA39G00731, AA39G00774, AA39G00786, AA39G00806, AA39G00817, AA3G00017, AA3G00022, AA3G00023, AA3G00085, AA3G00106, AA3G00148, AA3G00193, AA3G00199, AA3G00219, AA3G00226, AA3G00258, AA3G00259, AA3G00265, AA3G00310, AA3G00311, AA3G00312, AA3G00313, AA403G00001, AA40G00012, AA40G00039,
AA40G00053, AA40G00071, AA40G00076, AA40G00121, AA40G00126, AA40G00129, AA40G00130, AA40G00134, AA40G00141, AA40G00153, AA40G00165, AA40G00172, AA40G00187, AA40G00208, AA40G00257, AA40G00282, AA40G00294, AA40G00309, AA40G00321, AA40G00323, AA40G00330, AA40G00352, AA40G00387, AA40G00440, AA40G00441,
AA40G00506, AA40G00539, AA40G00543, AA40G00554, AA40G00559, AA40G00609, AA40G00620, AA40G00648, AA40G00650, AA40G00676, AA415G00002, AA41G00004, AA425G00002, AA42G00040, AA43G00006, AA43G00007, AA43G00012, AA43G00035, AA43G00040, AA43G00047, AA43G00048, AA43G00049, AA43G00050, AA43G00051, AA43G00052,
AA43G00053, AA43G00054, AA43G00055, AA43G00056, AA43G00057, AA43G00058, AA43G00080, AA43G00084, AA43G00107, AA43G00123, AA447G00001, AA44G00003, AA44G00004, AA44G00009, AA44G00024, AA44G00027, AA44G00049, AA44G00051, AA44G00100, AA44G00101, AA44G00102, AA44G00103, AA44G00104, AA44G00105, AA44G00106,
AA44G00107, AA44G00108, AA44G00109, AA44G00110, AA44G00111, AA44G00112, AA44G00113, AA44G00114, AA44G00115, AA44G00116, AA44G00117, AA44G00118, AA44G00119, AA44G00191, AA44G00210, AA44G00221, AA44G00225, AA44G00252, AA44G00259, AA44G00262, AA44G00271, AA44G00274, AA44G00285, AA44G00288, AA44G00292,
AA44G00294, AA44G00341, AA44G00356, AA44G00358, AA44G00401, AA44G00447, AA44G00450, AA44G00499, AA44G00514, AA44G00522, AA44G00526, AA44G00531, AA44G00544, AA44G00545, AA44G00560, AA44G00571, AA44G00579, AA44G00584, AA44G00598, AA44G00604, AA44G00643, AA44G00672, AA44G00680, AA44G00684, AA453G00001,
AA459G00004, AA45G00007, AA45G00020, AA45G00026, AA462G00005, AA466G00004, AA46G00011, AA46G00023, AA46G00025, AA46G00041, AA46G00070, AA46G00081, AA46G00091, AA46G00112, AA46G00119, AA46G00194, AA46G00213, AA47G00018, AA47G00021, AA480G00002, AA481G00002, AA48G00007, AA48G00016, AA48G00032, AA491G00006,
AA49G00032, AA49G00038, AA49G00050, AA4G00020, AA4G00024, AA4G00025, AA4G00034, AA4G00042, AA4G00047, AA4G00075, AA4G00082, AA4G00128, AA4G00129, AA4G00145, AA4G00161, AA4G00171, AA4G00191, AA4G00198, AA4G00202, AA4G00203, AA4G00214, AA4G00215, AA4G00222, AA4G00223, AA4G00269,
AA4G00275, AA4G00285, AA4G00293, AA4G00320, AA4G00327, AA4G00334, AA50G00044, AA50G00050, AA512G00001, AA51G00023, AA51G00036, AA529G00001, AA529G00003, AA52G00004, AA52G00026, AA52G00033, AA534G00001, AA538G00002, AA539G00001, AA53G00004, AA53G00025, AA53G00036, AA53G00051, AA53G00203, AA53G00204,
AA53G00249, AA53G00274, AA53G00275, AA53G00307, AA53G00328, AA53G00336, AA53G00340, AA53G00381, AA53G00388, AA53G00411, AA53G00415, AA53G00433, AA53G00434, AA53G00439, AA53G00445, AA53G00490, AA53G00516, AA53G00518, AA53G00539, AA53G00548, AA53G00549, AA53G00558, AA53G00582, AA53G00591, AA53G00596,
AA53G00597, AA53G00598, AA53G00617, AA53G00619, AA53G00632, AA53G00648, AA53G00657, AA53G00692, AA53G00693, AA53G00694, AA53G00697, AA53G00706, AA53G00709, AA53G00724, AA53G00763, AA53G00772, AA53G00815, AA53G00819, AA53G00823, AA53G00836, AA53G00854, AA53G00875, AA53G00878, AA53G00893, AA53G00894,
AA53G00897, AA53G00901, AA53G00914, AA53G01000, AA53G01001, AA53G01003, AA53G01005, AA53G01015, AA53G01042, AA53G01051, AA53G01083, AA53G01091, AA53G01092, AA53G01108, AA53G01112, AA53G01129, AA53G01149, AA53G01163, AA53G01246, AA53G01260, AA53G01282, AA53G01307, AA53G01343, AA53G01375, AA53G01376,
AA53G01391, AA53G01399, AA53G01401, AA53G01406, AA53G01415, AA540G00004, AA54G00032, AA54G00048, AA54G00055, AA54G00063, AA54G00084, AA54G00088, AA54G00103, AA54G00121, AA54G00149, AA54G00172, AA54G00184, AA54G00197, AA54G00212, AA54G00213, AA54G00219, AA54G00253, AA54G00266, AA54G00300, AA54G00366,
AA54G00421, AA54G00423, AA54G00430, AA55G00015, AA55G00032, AA55G00051, AA563G00001, AA56G00003, AA56G00059, AA56G00080, AA579G00001, AA57G00007, AA57G00034, AA57G00074, AA57G00119, AA57G00120, AA57G00137, AA57G00138, AA57G00163, AA57G00178, AA57G00186, AA57G00189, AA57G00200, AA57G00218, AA57G00286,
AA57G00292, AA57G00302, AA57G00305, AA57G00312, AA57G00338, AA57G00353, AA57G00361, AA57G00388, AA57G00435, AA57G00436, AA57G00442, AA57G00443, AA57G00456, AA57G00462, AA57G00463, AA57G00473, AA57G00490, AA58G00003, AA58G00007, AA58G00032, AA58G00033, AA592G00001, AA598G00003, AA5G00041, AA5G00050,
AA5G00086, AA5G00091, AA5G00172, AA5G00174, AA5G00194, AA5G00231, AA5G00327, AA5G00329, AA60G00020, AA60G00034, AA60G00096, AA60G00101, AA60G00132, AA60G00152, AA60G00170, AA60G00179, AA60G00196, AA60G00197, AA60G00212, AA60G00213, AA60G00230, AA60G00239, AA60G00285, AA617G00002, AA61G00007,
AA61G00008, AA61G00009, AA61G00016, AA61G00035, AA61G00052, AA61G00053, AA61G00058, AA61G00066, AA61G00067, AA61G00069, AA61G00071, AA61G00095, AA61G00096, AA61G00118, AA61G00119, AA61G00122, AA61G00152, AA61G00159, AA61G00165, AA61G00166, AA61G00191, AA61G00207, AA61G00257, AA61G00281, AA61G00310,
AA61G00324, AA61G00354, AA61G00362, AA61G00399, AA61G00427, AA61G00453, AA61G00460, AA61G00468, AA61G00474, AA61G00476, AA61G00491, AA61G00497, AA61G00518, AA61G00522, AA61G00540, AA61G00630, AA61G00635, AA61G00638, AA61G00650, AA61G00671, AA61G00672, AA61G00679, AA61G00680, AA61G00684, AA622G00002,
AA622G00003, AA623G00001, AA62G00011, AA62G00012, AA62G00014, AA63G00016, AA63G00031, AA641G00002, AA64G00002, AA64G00004, AA64G00015, AA64G00020, AA655G00003, AA659G00002, AA65G00063, AA65G00099, AA65G00107, AA65G00120, AA65G00137, AA65G00160, AA65G00225, AA65G00275, AA65G00291, AA65G00306, AA65G00318,
AA65G00329, AA65G00344, AA66G00012, AA66G00024, AA67G00010, AA67G00015, AA67G00034, AA683G00002, AA68G00001, AA68G00040, AA69G00038, AA6G00017, AA6G00040, AA6G00042, AA6G00058, AA6G00073, AA6G00142, AA6G00153, AA6G00156, AA6G00168, AA6G00170, AA6G00217, AA6G00224, AA6G00248, AA6G00250,
AA6G00264, AA6G00272, AA6G00346, AA70G00022, AA70G00027, AA710G00002, AA71G00020, AA72G00005, AA72G00012, AA72G00014, AA739G00001, AA742G00001, AA74G00003, AA751G00001, AA751G00003, AA75G00010, AA75G00012, AA75G00018, AA76G00003, AA787G00001, AA78G00026, AA79G00002, AA79G00013, AA79G00024, AA79G00026,
AA79G00028, AA7G00013, AA7G00043, AA7G00044, AA7G00053, AA7G00064, AA7G00119, AA7G00126, AA7G00142, AA814G00001, AA819G00001, AA81G00005, AA81G00026, AA81G00048, AA81G00053, AA81G00060, AA81G00068, AA825G00001, AA83G00001, AA83G00007, AA84G00003, AA857G00001, AA85G00006, AA85G00017, AA86G00010,
AA87G00061, AA87G00064, AA87G00065, AA87G00093, AA87G00126, AA87G00146, AA87G00153, AA87G00191, AA87G00256, AA87G00282, AA87G00315, AA87G00350, AA888G00001, AA88G00015, AA89G00007, AA89G00019, AA89G00056, AA8G00033, AA8G00050, AA8G00051, AA8G00124, AA8G00234, AA8G00237, AA8G00253, AA8G00290,
AA8G00303, AA8G00307, AA8G00352, AA8G00353, AA8G00356, AA91G00009, AA93G00031, AA93G00062, AA93G00080, AA93G00117, AA93G00118, AA93G00120, AA93G00123, AA93G00124, AA93G00125, AA93G00126, AA93G00129, AA93G00153, AA93G00176, AA93G00224, AA93G00235, AA93G00242, AA93G00258, AA93G00261, AA93G00271,
AA95G00002, AA95G00007, AA96G00004, AA96G00028, AA96G00029, AA96G00034, AA96G00047, AA96G00053, AA96G00073, AA96G00083, AA96G00088, AA96G00119, AA96G00125, AA96G00144, AA97G00008, AA97G00020, AA98G00008, AA993G00001, AA997G00001, AA99G00007, AA9G00002, AA9G00022, AA9G00028, AA9G00041, AA9G00042,
AA9G00055, AA9G00089, AA9G00128, AA9G00129
